A KEGG organism pathway
Organism: Streptomyces collinus (Prokaryotes > Bacteria > Actinomycetota > Streptomyces)
Projected from a reference pathway through KEGG orthologs, so not all of it need apply to this organism.
Only part of this genome's gene assignments is listed here.

[Reactions]
1-Acyl-sn-glycerol 3-phosphate => Phosphatidate. Phosphatidate + CoA <=> 1-Acyl-sn-glycerol 3-phosphate + Acyl-CoA (R02241, EC 2.3.1.51). Catalysed by 1-acyl-sn-glycerol-3-phosphate acyltransferase: B446_06420, B446_08060, B446_09120, B446_11130.
1,2-Diacyl-sn-glycerol => Triacylglycerol. Triacylglycerol + CoA <=> 1,2-Diacyl-sn-glycerol + Acyl-CoA (R02251, EC 2.3.1.20). Catalysed by wax synthase / diacylglycerol O-acyltransferase: B446_31770.
sn-Glycerol 3-phosphate => Glycerol. sn-Glycerol 3-phosphate + H2O <=> Glycerol + Orthophosphate (R00841, EC 3.1.3.21). Catalysed by glycerol-1-phosphatase: B446_09260.
Glycerol => sn-Glycerol 3-phosphate. ATP + Glycerol <=> ADP + sn-Glycerol 3-phosphate (R00847, EC 2.7.1.30). Catalysed by glycerol kinase: B446_07210, glpK1 (B446_08570), glpK2 (B446_31385).
1,2-Diacyl-sn-glycerol => Phosphatidate. ATP + 1,2-Diacyl-sn-glycerol <=> ADP + Phosphatidate (R02240, EC 2.7.1.107). Catalysed by diacylglycerol kinase (ATP): B446_28015.
Digalactosyl-diacylglycerol => 1,2-Diacyl-3-beta-D-galactosyl-sn-glycerol. Digalactosyl-diacylglycerol + H2O <=> 1,2-Diacyl-3-beta-D-galactosyl-sn-glycerol + D-Galactose (R04470, EC 3.2.1.22). Catalysed by alpha-galactosidase: B446_30895.
Glycerone => Glycerone phosphate. Phosphoenolpyruvate + Glycerone <=> Pyruvate + Glycerone phosphate (R01012, EC 2.7.1.121). Catalysed by phosphoenolpyruvate---glycerone phosphotransferase subunit DhaK: B446_04915; phosphoenolpyruvate---glycerone phosphotransferase subunit DhaL: B446_04920; phosphoenolpyruvate---glycerone phosphotransferase subunit DhaM: B446_04925.
D-Glyceraldehyde <=> D-Glycerate. D-Glyceraldehyde + NAD+ + H2O <=> D-Glycerate + NADH + H+ (R01752, EC 1.2.1.3). Catalysed by aldehyde dehydrogenase (NAD+): B446_08860, B446_12175, B446_20630, B446_23045.
D-Glycerate => 2-Phospho-D-glycerate. D-Glycerate + ATP <=> 2-Phospho-D-glycerate + ADP (R08572, EC 2.7.1.165). Catalysed by glycerate 2-kinase: B446_29735.
Glycerol <=> D-Glyceraldehyde. Glycerol + NADP+ <=> D-Glyceraldehyde + NADPH + H+ (R01041, EC 1.1.1.2). Catalysed by alcohol dehydrogenase (NADP+): B446_23180.

Name of this pathway: Glycerolipid metabolism - Streptomyces collinus
KEGG pathway sci00561
Class: Metabolism > Lipid metabolism
